Target: A0A0G2K574
Organism: Rattus norvegicus (translated from human by orthology)
Identifier: A0A0G2K574

Regulation collected from pathway and interaction resources:
1. Foxp3 regulates transcription of A0A0G2K574 [HTRIdb; PMID 20554955]